Organism: Brachypodium distachyon
Source: MapMan bin assignment (PLAZA 5.0)

Genes assigned to this bin (2):
- LOC100821601 (uracil phosphoribosyltransferase)
- LOC100823260 (uracil phosphoribosyltransferase)

MapMan bin: Nucleotide metabolism > pyrimidines > salvage pathway > uracil phosphoribosyltransferase (UPP)
Identifier: 6.2.2.2
Parent bin: Nucleotide metabolism > pyrimidines > salvage pathway
